One subsystem of EMBL GEMs Nesterenkonia jeotgali CD08 7, a genome-scale metabolic model of Nesterenkonia jeotgali CD08 7: 10 reactions and 18 genes.
The model file names no subsystems; reactions are grouped by the subsystem or pathway that their identifiers have in BiGG, VMH, KEGG or MetaCyc, so a group may be only a fragment of its pathway.

1. Glucose dehydrogenase (ubiquinone-8 as acceptor) (periplasm)
   Ubiquinone-8 [cytosol] + D-Glucose [periplasm] + H2O [periplasm] → Ubiquinol-8 [cytosol] + D-Gluconate [periplasm] + H+ [periplasm]
   Genes: WP_083504792.1

2. L-Lactate dehydrogenase (ubiquinone), EC 1.1.2.3
   L-Lactate + Ubiquinone-8 → Pyruvate + Ubiquinol-8  (cytosol)
   Genes: WP_058887854.1

3. Pyruvate oxidase
   H2O + Pyruvate + Ubiquinone-8 → Acetate + CO2 + Ubiquinol-8  (cytosol)
   Genes: WP_058888578.1

4. L-Lactate dehydrogenase (menaquinone), EC 1.1.2.3
   L-Lactate + Menaquinone 8 → Menaquinol 8 + Pyruvate  (cytosol)
   Genes: WP_058887854.1

5. NADPH Quinone Reductase (Ubiquinone-8)
   H+ + NADPH + Ubiquinone-8 → NADP+ + Ubiquinol-8  (cytosol)
   Genes: WP_058887175.1

6. Nitrite Reductase (NADH), EC 1.7.1.4
   5 H+ + 3 NADH + Nitrite → 2 H2O + 3 NAD+ + Ammonium  (cytosol)
   Genes: (WP_058887565.1 and WP_058887566.1) or (WP_058887566.1 and WP_083504580.1)

7. QRr
   H+ + NADPH + Ubiquinone → NADP+ + Ubiquinol  (cytosol)
   Genes: WP_058887390.1

8. Thioredoxin reductase (NADPH), EC 1.8.1.9
   H+ + NADPH + Oxidized thioredoxin → NADP+ + Reduced thioredoxin  (cytosol)
   Genes: WP_058887569.1 or WP_058887900.1 or WP_058888966.1

9. CYO1a
   2 H+ [cytosol] + 2 Ferricytochrome c [cytosol] + Ubiquinol [cytosol] → 2 H+ [extracellular space] + 2 Ferrocytochrome c C42H53FeN8O6S2 [cytosol] + Ubiquinone [cytosol]
   Genes: WP_058889341.1 and WP_058889342.1 and WP_058889343.1

10. CYO1b
   0.5 O2 + 2 Ferrocytochrome c C42H53FeN8O6S2 → H2O + 2 Ferricytochrome c  (cytosol)
   Genes: WP_058889178.1 and WP_058889344.1 and WP_058889348.1 and WP_058889349.1

Subsystem: Oxidative Phosphorylation